Organism: Streptomyces alkaliphilus. Proteins placed by automatic annotation (unreviewed entries).

Member: valine dehydrogenase (NAD(+)) (EC 1.4.1.23). Genes: FNQ90_02285 (A0A7W3Y078)
  L-valine + NAD(+) + H2O = 3-methyl-2-oxobutanoate + NH4(+) + NADH + H(+) [RHEA:30763]

Pathway: L-valine degradation (amino-acid degradation) in Streptomyces alkaliphilus.
